Organism: Colwellia ponticola. Proteins placed by automatic annotation (unreviewed entries).

Member: ribonucleoside-diphosphate reductase (EC 1.17.4.1). Genes: nrdA (FCS21_12870, A0A8H2JMU6)
  a 2'-deoxyribonucleoside 5'-diphosphate + [thioredoxin]-disulfide + H2O = a ribonucleoside 5'-diphosphate + [thioredoxin]-dithiol [RHEA:23252]
Other members. Genes: nrdB (FCS21_12875, A0A8H2JLQ9)

Pathway: DNA replication (genetic information processing) in Colwellia ponticola.
